Propanoate degradation in Rivibacter subsaxonicus

Class: Organic acid metabolism. Proteins placed by automatic annotation (unreviewed entries).

Member: aconitate hydratase (EC 4.2.1.3); 2-methylcitrate dehydratase (EC 4.2.1.79). Genes: EV670_2499 (A0A4Q7VNY2)
  citrate = D-threo-isocitrate [RHEA:10336]
  (2S,3S)-2-methylcitrate = 2-methyl-cis-aconitate + H2O [RHEA:17725]
Member: methylisocitrate lyase (EC 4.1.3.30). Genes: prpB (EV670_2502, A0A4Q7VNX0)
  (2S,3R)-3-hydroxybutane-1,2,3-tricarboxylate = pyruvate + succinate [RHEA:16809]
